Galactose metabolism - Caminicella sporogenes
KEGG pathway cspo00052
Organism: Caminicella sporogenes (Prokaryotes > Bacteria > Clostridia > Caminicella)
Genes are placed on KEGG's reference pathway by orthology. The organism may not use every step.
Class: Metabolism > Carbohydrate metabolism

UDP-Gal biosynthesis, Gal => UDP-Gal (module M00554, complete in this genome)
1) alpha-D-Galactose => alpha-D-Galactose 1-phosphate. ATP + alpha-D-Galactose <=> ADP + alpha-D-Galactose 1-phosphate (R01092, EC 2.7.1.6). Catalysed by galactokinase: QNI18_04010.
2) alpha-D-Galactose 1-phosphate <=> UDP-alpha-D-galactose. UDP-glucose + alpha-D-Galactose 1-phosphate <=> D-Glucose 1-phosphate + UDP-alpha-D-galactose (R00955, EC 2.7.7.12). Catalysed by UDPglucose--hexose-1-phosphate uridylyltransferase: galT (QNI18_04005).

Further reactions
* UDP-alpha-D-galactose <=> UDP-glucose. UDP-glucose <=> UDP-alpha-D-galactose (R00291, EC 5.1.3.2). Catalysed by UDP-glucose 4-epimerase: galE (QNI18_05915).
* D-Tagatose 6-phosphate <=> D-Tagatose 1,6-bisphosphate. D-Tagatose 6-phosphate + ATP <=> D-Tagatose 1,6-bisphosphate + ADP (R03236, EC 2.7.1.11, 2.7.1.144). Catalysed by 6-phosphofructokinase 1: pfkA (QNI18_06565), pfkA (QNI18_07795); tagatose 6-phosphate kinase: QNI18_07995; ATP-dependent phosphofructokinase / diphosphate-dependent phosphofructokinase: QNI18_11735.
* D-Tagatose 6-phosphate <=> D-Tagatose 1,6-bisphosphate. CTP + D-Tagatose 6-phosphate <=> CDP + D-Tagatose 1,6-bisphosphate (R03237, EC 2.7.1.11). Catalysed by 6-phosphofructokinase 1: pfkA.
* D-Tagatose 6-phosphate <=> D-Tagatose 1,6-bisphosphate. UTP + D-Tagatose 6-phosphate <=> UDP + D-Tagatose 1,6-bisphosphate (R03238, EC 2.7.1.11). Catalysed by 6-phosphofructokinase 1: pfkA.
* D-Tagatose 6-phosphate <=> D-Tagatose 1,6-bisphosphate. ITP + D-Tagatose 6-phosphate <=> IDP + D-Tagatose 1,6-bisphosphate (R03239, EC 2.7.1.11). Catalysed by 6-phosphofructokinase 1: pfkA.
* alpha-D-Glucose <=> alpha-D-Glucose 6-phosphate. ATP + alpha-D-Glucose <=> ADP + alpha-D-Glucose 6-phosphate (R01786, EC 2.7.1.2). Catalysed by glucokinase: QNI18_07790.
* Sucrose => D-Glucose + D-Fructose. Sucrose + H2O <=> D-Fructose + D-Glucose (R00801, EC 3.2.1.20). Catalysed by alpha-glucosidase: QNI18_11710.
* D-Glucose 1-phosphate <=> UDP-glucose. UTP + D-Glucose 1-phosphate <=> Diphosphate + UDP-glucose (R00289, EC 2.7.7.9). Catalysed by UTP--glucose-1-phosphate uridylyltransferase: galU (QNI18_05920).
* D-Glucose 1-phosphate <=> alpha-D-Glucose 6-phosphate (R00959, EC 5.4.2.2). Catalysed by phosphoglucomutase: QNI18_05940.

Modules complete in this genome
* UDP-Gal biosynthesis, Gal => UDP-Gal (M00554)
